Erythritol degradation in Paracoccus tegillarcae

Class: Carbohydrate metabolism. Proteins placed by automatic annotation (unreviewed entries).

Member: L-erythrulose-1-phosphate isomerase (EC 5.3.1.33). Genes: tpiA (CUV01_13705, A0A2K9EH67)
  L-erythrulose 1-phosphate = D-erythrulose 4-phosphate [RHEA:49588]
